Organism: Trochodendron aralioides
Source: MapMan bin assignment (PLAZA 5.0)

Genes assigned to this bin (4):
TAR622G1309, TAR629G2844, TAR371G0751, TAR626G1907

MapMan bin: Protein modification > phosphorylation > protein aspartate phosphatase superfamily > FCP phosphatase families > subcluster H/CPL3-4 phosphatase
Identifier: 18.4.26.1.6
Parent bin: Protein modification > phosphorylation > protein aspartate phosphatase superfamily > FCP phosphatase families
